One subsystem of 16bestgem Saccharina japonica, a genome-scale metabolic model of Saccharina japonica: 3 reactions and 6 genes.

- 4 H2O + GTP → 3 H+ + 2 phosphate + 2,5-diamino-6-(5-phospho-D-ribosylamino)pyrimidin-4(3H)-one + formate in the cytosol. GTP 7,8-8,9-dihydrolase (pyrophosphate-forming), encoded by (SJ15500) or (SJ05001) or (SJ02182) or (SJ22508) or (SJ17329).
- D-erythro-7,8-dihydroneopterin → glycolaldehyde + 6-(hydroxymethyl)-7,8-dihydropterin in the cytosol. dihydroneopterin aldolase, encoded by SJ22398.
- 6-(hydroxymethyl)-7,8-dihydropterin + ATP → H+ + (7,8-dihydropterin-6-yl)methyl diphosphate + AMP in the cytosol. ATP:2-amino-4-hydroxy-6-hydroxymethyl-7,8-dihydropteridine, encoded by SJ22398.

Subsystem: 6-hydroxymethyl-dihydropterin diphosphate biosynthesis III (Chlamydia)